A KEGG organism pathway
Organism: Mongoliitalea daihaiensis (Prokaryotes > Bacteria > Bacteroidota > Mongoliitalea)
Derived from the reference map by orthology, which does not show that the pathway is active here.

[Reactions]
- Chloroacetaldehyde => Chloroacetic acid. Chloroacetaldehyde + NAD+ + H2O <=> Chloroacetic acid + NADH + H+ (R05286, EC 1.2.1.3). Catalysed by aldehyde dehydrogenase (NAD+): IPZ59_03700.
- trans-3-Chloroallyl aldehyde => trans-3-Chloroacrylic acid. trans-3-Chloroallyl aldehyde + H2O <=> trans-3-Chloroacrylic acid + 2 H+ (R05237, EC 1.2.1.3). Catalysed by aldehyde dehydrogenase (NAD+): IPZ59_03700.
- cis-3-Chloroallyl aldehyde => cis-3-Chloroacrylic acid. cis-3-Chloroallyl aldehyde + H2O <=> cis-3-Chloroacrylic acid + 2 H+ (R05238, EC 1.2.1.3). Catalysed by aldehyde dehydrogenase (NAD+): IPZ59_03700.

The pathway described above: Chloroalkane and chloroalkene degradation - Mongoliitalea daihaiensis
KEGG pathway mda00625
Class: Metabolism > Xenobiotics biodegradation and metabolism
